Clusters of the STRING functional association network
Organism: Bremia lactucae
Each line gives the genes, then the name.

CCR75_009199, CCR75_001325, CCR75_006281, CCR75_007078, CCR75_008597, CCR75_004527, CCR75_007699, CCR75_003736, CCR75_005670, CCR75_005659, CCR75_003952, CCR75_007865, CCR75_008134, CCR75_008590, CCR75_000838, CCR75_000376, CCR75_002230, CCR75_005297, CCR75_006298, CCR75_005305, CCR75_008624, CCR75_007399, CCR75_008456 -> Mixed, incl. Histone-like transcription factor (CBF/NF-Y) and archaeal histone, and Peptidyl-lysine monomethylation
CCR75_001325, CCR75_006281, CCR75_004527, CCR75_007699, CCR75_003736, CCR75_005659, CCR75_008134, CCR75_008590, CCR75_000838, CCR75_000376, CCR75_005297, CCR75_006298, CCR75_005305, CCR75_007399 -> Mixed, incl. Peptidyl-lysine monomethylation, and Cleft lip and palate transmembrane protein 1 (CLPTM1)
CCR75_001325, CCR75_007699, CCR75_005659, CCR75_008590, CCR75_000838 -> Peptidyl-lysine monomethylation, and Protein K48-linked deubiquitination
CCR75_009584, CCR75_005572, CCR75_004763, CCR75_005548, CCR75_009206 -> TBC/RABGAPs, and Regulation of cytokinetic process
CCR75_004527, CCR75_008134, CCR75_005297, CCR75_006298, CCR75_005305, CCR75_007399 -> Cleft lip and palate transmembrane protein 1 (CLPTM1), and RWP-RK domain
CCR75_009199, CCR75_008597, CCR75_005670, CCR75_003952, CCR75_007865 -> Histone-like transcription factor (CBF/NF-Y) and archaeal histone
CCR75_009180, CCR75_002991, CCR75_000261, CCR75_000640, CCR75_004049, CCR75_007156, CCR75_001340, CCR75_006278, CCR75_005437, CCR75_009163, CCR75_005972, CCR75_004249, CCR75_000097, CCR75_006212, CCR75_000427, CCR75_000042, CCR75_003803, CCR75_004515, CCR75_004209, CCR75_007664, CCR75_000917, CCR75_004516, CCR75_000964, CCR75_008703, CCR75_005883, CCR75_005813, CCR75_002266, CCR75_008489, CCR75_002226, CCR75_000197, CCR75_000371, CCR75_005004, CCR75_002920, CCR75_009166, CCR75_004668, CCR75_006423, CCR75_005005, CCR75_006686, CCR75_009061, CCR75_000990, CCR75_004280, CCR75_006047, CCR75_000519, CCR75_004555, CCR75_008136, CCR75_009577, CCR75_007599, CCR75_008089, CCR75_003778, CCR75_007425, CCR75_005934, CCR75_002978, CCR75_006284, CCR75_005932, CCR75_002959, CCR75_008186, CCR75_006837, CCR75_003027, CCR75_008045 -> GPI anchor metabolic process, and Protein N-linked glycosylation
CCR75_009180, CCR75_002991, CCR75_000261, CCR75_004049, CCR75_006278, CCR75_009163, CCR75_005972, CCR75_006212, CCR75_004209, CCR75_007664, CCR75_000917, CCR75_005883, CCR75_002266, CCR75_008489, CCR75_000371, CCR75_005004, CCR75_002920, CCR75_009166, CCR75_004668, CCR75_006423, CCR75_005005, CCR75_000990, CCR75_006047, CCR75_000519, CCR75_008136, CCR75_007599, CCR75_008089, CCR75_002978, CCR75_006284, CCR75_005932, CCR75_008186, CCR75_008045 -> N-Glycan biosynthesis, and Translocon complex
CCR75_009180, CCR75_000261, CCR75_004049, CCR75_006278, CCR75_005972, CCR75_004209, CCR75_000917, CCR75_008489, CCR75_009166, CCR75_006423, CCR75_000990, CCR75_000519, CCR75_008136, CCR75_007599, CCR75_002978, CCR75_006284, CCR75_005932 -> Oligosaccharyltransferase complex, and Translocon complex
CCR75_000261, CCR75_006278, CCR75_005972, CCR75_004209, CCR75_008489, CCR75_009166, CCR75_000519, CCR75_002978, CCR75_006284, CCR75_005932 -> Oligosaccharyltransferase complex
CCR75_006278, CCR75_005972, CCR75_004209, CCR75_006284, CCR75_005932 -> Oligosaccharyltransferase complex
CCR75_009180, CCR75_000917, CCR75_006423, CCR75_000990, CCR75_008136 -> Translocon complex, and Sec63 Brl domain
CCR75_002991, CCR75_009163, CCR75_006212, CCR75_007664, CCR75_005883, CCR75_002266, CCR75_000371, CCR75_005004, CCR75_002920, CCR75_004668, CCR75_005005, CCR75_006047, CCR75_008089, CCR75_008186, CCR75_008045 -> N-Glycan biosynthesis
CCR75_009163, CCR75_006212, CCR75_005883, CCR75_002920, CCR75_006047, CCR75_008045 -> Mixed, incl. Synthesis of Dolichyl-phosphate, and Dolichol metabolic process
CCR75_007664, CCR75_002266, CCR75_004668, CCR75_005005, CCR75_008089 -> Alg9-like mannosyltransferase family, and Glycosyl transferase family 2
CCR75_000640, CCR75_007156, CCR75_001340, CCR75_005437, CCR75_004249, CCR75_000097, CCR75_000427, CCR75_000042, CCR75_003803, CCR75_004515, CCR75_004516, CCR75_000964, CCR75_005813, CCR75_000197, CCR75_006686, CCR75_009061, CCR75_004280, CCR75_004555, CCR75_009577, CCR75_007425, CCR75_005934, CCR75_002959, CCR75_006837, CCR75_003027 -> GPI anchor metabolic process
CCR75_000640, CCR75_007156, CCR75_005437, CCR75_004249, CCR75_000097, CCR75_000427, CCR75_003803, CCR75_004515, CCR75_004516, CCR75_005813, CCR75_006686, CCR75_009061, CCR75_004280, CCR75_009577, CCR75_007425, CCR75_005934, CCR75_002959, CCR75_006837, CCR75_003027 -> GPI anchor metabolic process
CCR75_000640, CCR75_007156, CCR75_005437, CCR75_004249, CCR75_000427, CCR75_004515, CCR75_004516, CCR75_005813, CCR75_009577, CCR75_007425, CCR75_006837, CCR75_003027 -> GPI anchor metabolic process
CCR75_000640, CCR75_005437, CCR75_004249, CCR75_007425, CCR75_006837 -> GPI anchor biosynthetic process
CCR75_000097, CCR75_006686, CCR75_009061, CCR75_004280, CCR75_002959 -> glycosylphosphatidylinositol-N-acetylglucosaminyltransferase (GPI-GnT) complex, and Glycosyltransferase Family 4
